MapMan bin: Solute transport > carrier-mediated transport > potassium/sodium cation transporter (HKT)
Species: Manihot esculenta
Database: MapMan bin assignment (MapMan store resource 540)
Identifier: 24.2.19
Parent bin: Solute transport > carrier-mediated transport

Genes assigned to this bin (2):
- LOC110624626 (sodium transporter HKT1)
- LOC110620616 (sodium transporter HKT1)
